UMP biosynthesis via salvage pathway in Photorhabdus cinerea

Class: Pyrimidine metabolism. Proteins placed by automatic annotation (unreviewed entries).

Sub-pathway: UMP from uridine
Step 1 of 1: uridine/cytidine kinase (EC 2.7.1.48). Genes: udk (C5469_04875, A0A7X5QBT8)
  cytidine + ATP = CMP + ADP + H(+) [RHEA:24674]
  uridine + ATP = UMP + ADP + H(+) [RHEA:16825]

Sub-pathway: uracil from uridine (phosphorylase route)
Step 1 of 1: uridine phosphorylase (EC 2.4.2.3); pyrimidine-nucleoside phosphorylase (EC 2.4.2.2). Genes: C5469_15510 (A0A7X5TI47)
  uridine + phosphate = alpha-D-ribose 1-phosphate + uracil [RHEA:24388]

Sub-pathway: UMP from uracil
Step 1 of 1: uracil phosphoribosyltransferase (EC 2.4.2.9). Genes: upp (C5469_04130, A0A7X5TF57)
  UMP + diphosphate = 5-phospho-alpha-D-ribose 1-diphosphate + uracil [RHEA:13017]
